Tricarboxylic acid cycle in Ruminiclostridium cellulolyticum H10

Class: Carbohydrate metabolism. Proteins placed by automatic annotation (unreviewed entries).

Sub-pathway: isocitrate from oxaloacetate
Step 1 of 2: citrate synthase (unknown stereospecificity) (EC 2.3.3.16); citrate (Si)-synthase (EC 2.3.3.1). Genes: Ccel_2571 (B8I6Q7)
  oxaloacetate + acetyl-CoA + H2O = citrate + CoA + H(+) [RHEA:16845]

Not placed at a step:
Other members. Genes: Ccel_2176 (B8I485)
